Organism: Oryza sativa Japonica Group
Source: MapMan bin assignment (MapMan store resource 541)

Genes assigned to this bin (1):
- LOC4332713 (U11/U12 small nuclear ribonucleoprotein 65 kDa protein)

MapMan bin: RNA processing > pre-RNA splicing > U12-type-intron-specific minor spliceosome > U11/U12 small nuclear ribonucleoprotein particle (snRNP) > protein factor (U11/U12-65K)
Identifier: 16.1.2.2.4
Parent bin: RNA processing > pre-RNA splicing > U12-type-intron-specific minor spliceosome > U11/U12 small nuclear ribonucleoprotein particle (snRNP)
